cellulose biosynthesis

Organism: Eutrema salsugineum
Source: EsalsugineumCyc enzyme list, placed on PMN pathways by enzyme name (computationally predicted pathway/genome database)

Identifier: PWY-1001
Pathway class: Primary Cell Wall; Polysaccharide Biosynthesis; Secondary Cell Wall
Evidence in the reference record: experimental

Summary (from the reference record of this pathway):
Cellulose is present universally in the cell walls of plants. It accounts for about 20% (by weight) of the primary cell walls and about 50% of the secondary cell walls. The primary structure of cellulose is a linear array of D-glucose joined by beta (1,4) glycosyl linkage. The biosynthesis of cellulose is catalyzed by the cellulose synthase enzyme complex which is visualized as rosettes located in the plasma membrane. It is proposed that each rosette is composed of six subunits, and each rosette subunit in turn is composed of 6 cellulose synthases. Each individual cellulose synthase catalyzes the formation of one glucan chain which then associates with neighbor chains of the same rosette to form cellulose microfibrils [PMID 12514238]. In Arabidopsis, at least six cellulose synthase genes were shown to be required in cellulose synthesis. CesA1, CesA3, and CesA6 are involved in cellulose biosynthesis in the primary walls. CesA4, CesA7, and CesA8 are involved in cellulose synthesis in the secondary walls. Mutant and mutant complementation analysis indicate that these isoforms of cellulose synthase are not functionally redundant. UDP-glucose channeled from sucrose degradation is the substrate for cellulose synthesis. It was hypothesized that cellulose synthesis needs a primer. Recent work in cotton has shown that sitosterol-beta-glucose can serve as a primer. UDP-glucose can be used to form sterol cellodextrins from sitosterol-beta-glucose, presumably catalyzed by a cellulose synthase [PMID 11778054]. In addition to cellulose synthase, endo-1,4-beta-glucanase is also required in cellulose biosynthesis. It is possibly involved in trimming off defective glucans from the growing microfibrils, or cleaving off the sitosterol-beta-glucose primer from the growing glucan chains [PMID 11351091].

Steps:
1. UDP-α-D-glucose + cellulose => cellulose + UDP (EC 2.4.1.12; CELLULOSE-SYNTHASE-UDP-FORMING-RXN)
   enzyme: cellulose synthase, encoded by THHALV10017940M.G, THHALV10003137M.G, THHALV10024277M.G, THHALV10000022M.G, THHALV10012528M.G, THHALV10012538M.G, THHALV10012521M.G, THHALV10024521M.G, THHALV10024278M.G, THHALV10011262M.G, THHALV10016289M.G, THHALV10024314M.G, THHALV10003574M.G, THHALV10011418M.G, THHALV10001915M.G, THHALV10017757M.G

Genes (16): THHALV10017940M.G, THHALV10003137M.G, THHALV10024277M.G, THHALV10000022M.G, THHALV10012528M.G, THHALV10012538M.G, THHALV10012521M.G, THHALV10024521M.G, THHALV10024278M.G, THHALV10011262M.G, THHALV10016289M.G, THHALV10024314M.G, THHALV10003574M.G, THHALV10011418M.G, THHALV10001915M.G, THHALV10017757M.G
